Organism: Olea europaea
Source: MapMan bin assignment (PLAZA 5.0)

Genes assigned to this bin (2):
- Oeu059528.1
- Oeu059529.1

MapMan bin: External stimuli response > pathogen > defense mechanisms > defensin activities > defensin (PDF2)
Identifier: 26.9.3.2.2
Parent bin: External stimuli response > pathogen > defense mechanisms > defensin activities
